methylglyoxal degradation I

Organism: Zostera marina
Source: ZmarinaCyc enzyme list, placed on PMN pathways by enzyme name (computationally predicted pathway/genome database)

Steps:
1. methylglyoxal + glutathione => (R)-S-lactoylglutathione (EC 4.4.1.5; GLYOXI-RXN)
   enzyme: glyoxalase I, encoded by Zosma04g05670, Zosma03g32320, Zosma06g17910, Zosma06g18510, Zosma04g22050
   follows step 2
2. (R)-S-lactoylglutathione + H2O => H+ + glutathione + (R)-lactate (EC 3.1.2.6; GLYOXII-RXN)
   enzyme: Hydroxyacylglutathione hydrolase, encoded by Zosma02g13850, Zosma02g17320, Zosma03g01140
3. a ubiquinone + (R)-lactate [in] => a ubiquinol + pyruvate [in] (EC 1.1.5.12; DLACTDEHYDROGFAD-RXN; location: inner membrane (sensu Gram-negative Bacteria))
   enzyme: D-lactate dehydrogenase (quionone), encoded by Zosma05g33100

Genes (9): Zosma04g05670, Zosma03g32320, Zosma06g17910, Zosma06g18510, Zosma04g22050, Zosma02g13850, Zosma02g17320, Zosma03g01140, Zosma05g33100

Identifier: PWY-5386
Pathway class: Methylglyoxal Detoxification
Linked pathways: pyruvate -> pyruvate decarboxylation to acetyl CoA; methylglyoxal -> L-threonine degradation III (to methylglyoxal)
Evidence in the reference record: experimental

Summary (from the reference record of this pathway):
General Information: The glyoxalase system consists of two enzymes, lactoylglutathione lyase (glyoxalase I, EC 4.4.1.5) and hydroxyacylglutathione hydrolase (glyoxalase II, EC 3.1.2.6) that act coordinately to convert a variety of α-keto aldehydes into hydroxyacids in the presence of glutathione. Glyoxalase I, a Zn(II) or Ni(II) metalloprotein, is capable of forming (2-hydroxyacyl)-glutathione from a variety of α-ketoaldehydes in the presence of glutathione. These glutathione thiolesters are then hydrolyzed by glyoxalase II to form free hydroxyacids and simultaneously regenerate glutathione. The glyoxalase system has been found in all organisms studied to date; however, its exact role in the cell has still not been clearly defined. Although glyoxalase I and II can utilize a number of 2-oxoaldehydes, the primary physiological substrate of the glyoxalase system appears to be methylglyoxal (MG), a cytotoxic compound formed primarily as a byproduct of carbohydrate and lipid metabolism [PMID 2021650, 7213621, 8805566]. MG is both mutagenic and cytotoxic: it reacts with DNA to form modified guanylate residues and interstrand crosslinks; MG also reacts with proteins to form glycosylamine derivatives of arginine and lysine and hemithioacetals with cysteines. Therefore it has been postulated that one of the main roles of the glyoxalase system is the glutathione-based detoxification of MG.
